Methylglyoxal degradation in Richelia intracellularis HH01

Class: Secondary metabolite metabolism. Proteins placed by automatic annotation (unreviewed entries).

Sub-pathway: (R)-lactate from methylglyoxal
Step 1 of 2: lactoylglutathione lyase (EC 4.4.1.5). Genes: RINTHH_18910 (M1X6C7)
  (R)-S-lactoylglutathione = methylglyoxal + glutathione [RHEA:19069]
Step 2 of 2: hydroxyacylglutathione hydrolase (EC 3.1.2.6). Genes: gloB (RINTHH_16620, M1WZR4)
  an S-(2-hydroxyacyl)glutathione + H2O = a 2-hydroxy carboxylate + glutathione + H(+) [RHEA:21864]
